Pathway: Terpenoid backbone biosynthesis - Haliaeetus albicilla (white-tailed eagle)
KEGG pathway hald00900
Organism: Haliaeetus albicilla (white-tailed eagle) (Eukaryotes > Animals > Birds > Accipitriformes)
Genes are placed on KEGG's reference pathway by orthology. The organism may not use every step.
Class: Metabolism > Metabolism of terpenoids and polyketides

## C5 isoprenoid biosynthesis, mevalonate pathway (module M00095, partly present)
1) Acetyl-CoA <=> Acetoacetyl-CoA. 2 Acetyl-CoA <=> CoA + Acetoacetyl-CoA (R00238, EC 2.3.1.9). Catalysed by acetyl-CoA C-acetyltransferase: ACAT2 (104311399), ACAT1 (104318802).
2) Acetoacetyl-CoA + Acetyl-CoA => (S)-3-Hydroxy-3-methylglutaryl-CoA. (S)-3-Hydroxy-3-methylglutaryl-CoA + CoA <=> Acetyl-CoA + H2O + Acetoacetyl-CoA (R01978, EC 2.3.3.10). Catalysed by hydroxymethylglutaryl-CoA synthase: HMGCS1 (104325515).
3) (S)-3-Hydroxy-3-methylglutaryl-CoA => (R)-Mevalonate. (R)-Mevalonate + CoA + 2 NADP+ <=> (S)-3-Hydroxy-3-methylglutaryl-CoA + 2 NADPH + 2 H+ (R02082, EC 1.1.1.34). Catalysed by hydroxymethylglutaryl-CoA reductase (NADPH): HMGCR (104316803).
4) (R)-Mevalonate => (R)-5-Phosphomevalonate. ATP + (R)-Mevalonate <=> ADP + (R)-5-Phosphomevalonate (R02245, EC 2.7.1.36). Catalysed by mevalonate kinase: MVK (104314049).
5) (R)-5-Phosphomevalonate => (R)-5-Diphosphomevalonate. Reaction R03245. No gene is listed for this step.
6) (R)-5-Diphosphomevalonate => Isopentenyl diphosphate. Reaction R01121. No gene is listed for this step.
7) Isopentenyl diphosphate <=> Dimethylallyl diphosphate (R01123, EC 5.3.3.2). Catalysed by isopentenyl-diphosphate Delta-isomerase: IDI1 (104313044).

## C10-C20 isoprenoid biosynthesis, bacteria (module M00364, partly present)
1) Dimethylallyl diphosphate + Isopentenyl diphosphate => Geranyl diphosphate. Dimethylallyl diphosphate + Isopentenyl diphosphate <=> Diphosphate + Geranyl diphosphate (R01658, EC 2.5.1.1). Catalysed by geranylgeranyl diphosphate synthase, type III: GGPS1 (104317888).
2) Geranyl diphosphate + Isopentenyl diphosphate => trans,trans-Farnesyl diphosphate. Geranyl diphosphate + Isopentenyl diphosphate <=> Diphosphate + trans,trans-Farnesyl diphosphate (R02003, EC 2.5.1.10). Catalysed by geranylgeranyl diphosphate synthase, type III: GGPS1.
3) trans,trans-Farnesyl diphosphate + Isopentenyl diphosphate => Geranylgeranyl diphosphate. trans,trans-Farnesyl diphosphate + Isopentenyl diphosphate <=> Diphosphate + Geranylgeranyl diphosphate (R02061, EC 2.5.1.29). Catalysed by geranylgeranyl diphosphate synthase, type III: GGPS1.

## Further reactions
- trans,trans-Farnesyl diphosphate => ditrans,polycis-Polyprenyl diphosphate. trans,trans-Farnesyl diphosphate + n Isopentenyl diphosphate <=> ditrans,polycis-Polyprenyl diphosphate + n Diphosphate (R05556, EC 2.5.1.87). Catalysed by ditrans,polycis-polyprenyl diphosphate synthase: DHDDS (104313640); dehydrodolichyl diphosphate syntase complex subunit NUS1: NUS1 (104314337).
- trans,trans-Farnesyl diphosphate => all-trans-Decaprenyl diphosphate. trans,trans-Farnesyl diphosphate + 7 Isopentenyl diphosphate <=> all-trans-Decaprenyl diphosphate + 7 Diphosphate (R09249, EC 2.5.1.91). Catalysed by decaprenyl-diphosphate synthase subunit 1: PDSS1 (104310844).
- trans,trans-Farnesyl diphosphate => S-Farnesyl protein. trans,trans-Farnesyl diphosphate + Protein-cysteine <=> S-Farnesyl protein + Diphosphate (R09844, EC 2.5.1.58). Catalysed by protein farnesyltransferase/geranylgeranyltransferase type-1 subunit alpha: FNTA (104324099).
- S-Farnesyl protein => Protein C-terminal S-farnesyl-L-cysteine. S-Farnesyl protein + H2O <=> Protein C-terminal S-farnesyl-L-cysteine + Peptide (R09845, EC 3.4.24.84). Catalysed by STE24 endopeptidase: ZMPSTE24 (104311406).
- Farnesylcysteine => 2-trans,6-trans-Farnesal. Farnesylcysteine + Oxygen + H2O <=> 2-trans,6-trans-Farnesal + L-Cysteine + Hydrogen peroxide (R09562, EC 1.8.3.5, 1.8.3.6). Catalysed by prenylcysteine oxidase / farnesylcysteine lyase: PCYOX1 (104325520).
